Cell cycle organisation > DNA replication > telomere replication > telomere integrity maintenance complex
Micromonas commoda, MapMan bin assignment (PLAZA 5.0)

Identifier: 13.2.5.2
Parent bin: Cell cycle organisation > DNA replication > telomere replication
Child terms with annotated genes: Cell cycle organisation > DNA replication > telomere replication > telomere integrity maintenance complex > component STN1 (1); Cell cycle organisation > DNA replication > telomere replication > telomere integrity maintenance complex > component TEN1 (1)

Cell cycle organisation > DNA replication > telomere replication > telomere integrity maintenance complex > component STN1 (1):
- MCO14G264

Cell cycle organisation > DNA replication > telomere replication > telomere integrity maintenance complex > component TEN1 (1):
- MCO04G189
